Subunit: NUDT9
Organism: Homo sapiens

Predicted complexes listed under this subunit:
- POGLUT3, NUDT9 [hu.MAP3]
- SLC2A2, ST3GAL2, NUDT9 [hu.MAP3]